Organism: Lonicera japonica
Source: MapMan bin assignment (PLAZA 5.0)

Genes assigned to this bin (2):
- Lj1A1214T71
- Lj8C119G8

MapMan bin: Nucleotide metabolism > purines > extracellular ATP > adenosine proton symporter (ENT3)
Identifier: 6.1.6.3
Parent bin: Nucleotide metabolism > purines > extracellular ATP
